Starch and sucrose metabolism in Lactococcus garvieae TB25
Subsystem of AGORA2 Lactococcus garvieae TB25, a genome-scale metabolic model of Lactococcus garvieae TB25, version 2.01. It holds 11 reactions and 20 genes.
Reactions are grouped by the subsystem they have in other AGORA2 strains.

1. 1,4-beta-D-Glucan glucohydrolase (BGLA), EC 3.2.1.21
   cellobiose + H2O → 2 D-glucose  (cytoplasm)
   Genes: KS7_RS0106490 or KS7_RS0108755 or KS7_RS0106950 or KS7_RS0107115

2. D Glucose 1 phosphate D glucose 1 phosphate 6 phosphotransferase (G1PPT)
   2 D-Glucose 1-phosphate + H+ ⇌ Alpha-D-Glucose 1,6-bisphosphate + D-glucose  (cytoplasm)
   Genes: WP_019335433.1

3. beta-glucosidase (methyl-alpha-D-glucoside) (MADGBG), EC 3.2.1.21
   H2O + alpha-Methyl-D-glucoside ⇌ D-glucose + methanol  (cytoplasm)
   Genes: KS7_RS0106490 or KS7_RS0108755 or KS7_RS0106950 or KS7_RS0107115

4. beta-glucosidase (MBDGBG), EC 3.2.1.21
   H2O + beta-Methylglucoside ⇌ D-glucose + methanol  (cytoplasm)
   Genes: KS7_RS0107115 or KS7_RS0108755 or KS7_RS0106950 or KS7_RS0106490

5. Maltose phosphorylase (MLTP4), EC 2.4.1.8
   Maltose + phosphate ⇌ beta D-Glucose 1-phosphate + D-glucose  (cytoplasm)
   Genes: (KS7_RS0108655 or WP_019335688.1 or KS7_RS0108675 or KS7_RS0105275) and (KS7_RS0108675 or KS7_RS0108655 or KS7_RS0105275)

6. alpha,alpha-Trehalose:orthophosphate beta-D-glucosyltransferase (TREGLUDR2), EC 2.4.1.64
   phosphate + Trehalose ⇌ beta D-Glucose 1-phosphate + D-glucose  (cytoplasm)
   Genes: (KS7_RS0108675 or KS7_RS0108655 or KS7_RS0105275) and (WP_019335688.1 or KS7_RS0108655 or KS7_RS0108675 or KS7_RS0105275)

7. Sucrose:sucrose 1F-beta-D-fructosyltransferase (S1FBFRCTSLT)
   2 Sucrose ⇌ 1F-beta-D-Fructosylsucrose + D-glucose  (cytoplasm)
   Genes: KS7_RS0106560 or WP_019292562.1

8. 3 phospho D glyceroyl phosphate alpha D glucose 1 phosphate 6 phosphotransferase (G16BPSi)
   3-Phospho-D-glyceroyl phosphate + D-Glucose 1-phosphate → 3-Phospho-D-glycerate + Alpha-D-Glucose 1,6-bisphosphate  (cytoplasm)
   Genes: KS7_RS0100730

9. Alpha-Glucosidase (MALT), EC 3.2.1.20
   H2O + Maltose → 2 D-glucose  (cytoplasm)
   Genes: KS7_RS0105280 or WP_019335689.1 or WP_019335483.1 or KS7_RS0106480 or WP_019292548.1

10. maltose O-acetyltransferase (MALTATr), EC 2.3.1.79
   Acetyl-CoA + Maltose ⇌ Acetyl-maltose + CoA  (cytoplasm)
   Genes: WP_019292644.1 or KS7_RS0108550

11. trehalose-6-phosphate hydrolase (TRE6PH), EC 3.2.1.93
   H2O + alpha,alpha-Trehalose 6-phosphate → D-Glucose 6-phosphate + D-glucose  (cytoplasm)
   Genes: KS7_RS0103570